Organism: Yoonia sediminilitoris. Proteins placed by automatic annotation (unreviewed entries).

Sub-pathway: cob(II)yrinate a,c-diamide from precorrin-2 (aerobic route)
Step 9 of 10: hydrogenobyrinic acid a,c-diamide synthase (glutamine-hydrolyzing) (EC 6.3.5.9). Genes: cobB (C8N45_101930, A0A2T6KRZ8)
  hydrogenobyrinate + 2 L-glutamine + 2 ATP + 2 H2O = hydrogenobyrinate a,c-diamide + 2 L-glutamate + 2 ADP + 2 phosphate + 2 H(+) [RHEA:12544]

Sub-pathway: cob(II)yrinate a,c-diamide from sirohydrochlorin (anaerobic route)
Step 6 of 10: cobalt-precorrin-5B (C(1))-methyltransferase (EC 2.1.1.195). Genes: cbiD (C8N45_101932, A0A2T6KS39)
  Co-precorrin-5B + S-adenosyl-L-methionine = Co-precorrin-6A + S-adenosyl-L-homocysteine [RHEA:26285]

Sub-pathway: adenosylcobalamin from cob(II)yrinate a,c-diamide
Step 2 of 7: corrinoid adenosyltransferase (EC 2.5.1.17). Genes: C8N45_10651 (A0A2T6KFS7)
  2 cob(II)yrinate a,c diamide + reduced [electron-transfer flavoprotein] + 2 ATP = 2 adenosylcob(III)yrinate a,c-diamide + 2 triphosphate + oxidized [electron-transfer flavoprotein] + 3 H(+) [RHEA:11528]
  2 cob(II)alamin + reduced [electron-transfer flavoprotein] + 2 ATP = 2 adenosylcob(III)alamin + 2 triphosphate + oxidized [electron-transfer flavoprotein] + 3 H(+) [RHEA:28671]
Step 2 of 7: corrinoid adenosyltransferase (EC 2.5.1.17). Genes: C8N45_10510 (A0A2T6KH04)
  2 cob(II)alamin + reduced [electron-transfer flavoprotein] + 2 ATP = 2 adenosylcob(III)alamin + 2 triphosphate + oxidized [electron-transfer flavoprotein] + 3 H(+) [RHEA:28671]
  2 cob(II)yrinate a,c diamide + reduced [electron-transfer flavoprotein] + 2 ATP = 2 adenosylcob(III)yrinate a,c-diamide + 2 triphosphate + oxidized [electron-transfer flavoprotein] + 3 H(+) [RHEA:11528]
Step 5 of 7: adenosylcobinamide-phosphate guanylyltransferase (EC 2.7.7.62); adenosylcobinamide kinase (EC 2.7.1.156). Genes: C8N45_101149 (A0A2T6KPW8)
  adenosylcob(III)inamide phosphate + GTP + H(+) = adenosylcob(III)inamide-GDP + diphosphate [RHEA:22712]
  adenosylcob(III)inamide + GTP = adenosylcob(III)inamide phosphate + GDP + H(+) [RHEA:15765]
  adenosylcob(III)inamide + ATP = adenosylcob(III)inamide phosphate + ADP + H(+) [RHEA:15769]
Step 7 of 7: adenosylcobinamide-GDP ribazoletransferase (EC 2.7.8.26). Genes: cobS (C8N45_107112, A0A2T6KEU8)
  alpha-ribazole + adenosylcob(III)inamide-GDP = adenosylcob(III)alamin + GMP + H(+) [RHEA:16049]
  alpha-ribazole 5'-phosphate + adenosylcob(III)inamide-GDP = adenosylcob(III)alamin 5'-phosphate + GMP + H(+) [RHEA:23560]

Not placed at a step:
Other members. Genes: C8N45_10628 (A0A2T6KFP3), C8N45_10625 (A0A2T6KFQ0), C8N45_10626 (A0A2T6KFQ1), C8N45_10629 (A0A2T6KFQ5), C8N45_10627 (A0A2T6KFT0), cobD (C8N45_10637, A0A2T6KFU2), cobQ (C8N45_10335, A0A2T6KJT2), C8N45_101933 (A0A2T6KRZ7)

Pathway: adenosylcobalamin biosynthesis (cofactor biosynthesis) in Yoonia sediminilitoris.
